Organism: Lotus japonicus
Source: MapMan bin assignment (MapMan store resource 543)

Oxidoreductase (1):
lotjagi2g1v0376700

Isomerase (1):
lotjagi5g1v0006900

MapMan bin: Protein modification > cysteine disulfide formation > chloroplast
Identifier: 18.12.2
Parent bin: Protein modification > cysteine disulfide formation
Child terms with annotated genes: Protein modification > cysteine disulfide formation > chloroplast > thiol-disulfide oxidoreductase (LTO1) (1); Protein modification > cysteine disulfide formation > chloroplast > protein disulfide isomerase (LQY1) (1)
